Sulfur metabolism - Erythrobacteraceae bacterium WH01K
KEGG pathway ebk00920
Organism: Erythrobacteraceae bacterium WH01K (Prokaryotes > Bacteria > Alphaproteobacteria > unclassified Erythrobacteraceae)
Genes are placed on KEGG's reference pathway by orthology. The organism may not use every step.
Only part of this genome's gene assignments is listed here.
Class: Metabolism > Energy metabolism

## Reactions
Sulfate <=> Adenylyl sulfate. ATP + Sulfate <=> Diphosphate + Adenylyl sulfate (R00529, EC 2.7.7.4). Catalysed by bifunctional enzyme CysN/CysC: cysN (PF049_04635); sulfate adenylyltransferase subunit 2: cysD (PF049_04640).
Adenylyl sulfate => 3'-Phosphoadenylyl sulfate. ATP + Adenylyl sulfate <=> ADP + 3'-Phosphoadenylyl sulfate (R00509, EC 2.7.1.25). Catalysed by bifunctional enzyme CysN/CysC: cysN.
3-(Methylthio)propanoyl-CoA => 3-(Methylthio)acryloyl-CoA. 3-(Methylthio)propanoyl-CoA + Acceptor <=> 3-(Methylthio)acryloyl-CoA + Reduced acceptor (R11130, EC 1.3.99.41). Catalysed by 3-(methylsulfanyl)propanoyl-CoA dehydrogenase: PF049_08880.
O-Acetyl-L-serine + Hydrogen sulfide => L-Cysteine. O-Acetyl-L-serine + Hydrogen sulfide <=> L-Cysteine + Acetate (R00897, EC 2.5.1.47). Catalysed by cysteine synthase: PF049_05575.
Thiosulfate => Sulfite. Thiosulfate + Cyanide ion <=> Sulfite + Thiocyanate (R01931, EC 2.8.1.1). Catalysed by thiosulfate/3-mercaptopyruvate sulfurtransferase: PF049_05745.

## Modules complete in this genome
Cysteine biosynthesis, serine => cysteine (M00021)
